Butanoate metabolism in Alcaligenes faecalis NBIB 017
Subsystem of AGORA2 Alcaligenes faecalis NBIB 017, a genome-scale metabolic model of Alcaligenes faecalis NBIB 017, version 2.01. It holds 10 reactions and 9 genes.

- (R)-3-hydroxybutyrate + NAD+ <-> Acetoacetate + H+ + NADH in the cytosol. (R)-3-Hydroxybutanoate:NAD+ oxidoreductase (EC 1.1.1.30), encoded by Alcaligenes_faecalis_NBIB_017__.RAST.CDS.2765.
- Hydroxymethylglutaryl-CoA -> Acetoacetate + Acetyl-CoA in the cytosol. Hydroxymethylglutaryl-CoA lyase (EC 4.1.3.4), encoded by Alcaligenes_faecalis_NBIB_017__.RAST.CDS.2916 or Alcaligenes_faecalis_NBIB_017__.RAST.CDS.2990.
- D-Malate + NAD+ -> CO2 + NADH + Pyruvate in the cytosol. malate decarboxylating oxidoreductase (decarboxylating) (EC 1.1.1.83), encoded by Alcaligenes_faecalis_NBIB_017__.RAST.CDS.3720 and Alcaligenes_faecalis_NBIB_017__.RAST.CDS.3720.
- Acetoacetyl-CoA + H+ + NADPH -> (S)-3-hydroxybutanoyl-CoA(4-) + NADP+ in the cytosol. acetoacetyl-CoA reductase reversible, encoded by Alcaligenes_faecalis_NBIB_017__.RAST.CDS.2160.
- (S)-3-hydroxybutanoyl-CoA(4-) <-> (R)-3-hydroxybutanoyl-CoA(4-) in the cytosol. (S)-3-Hydroxybutanoyl-coa[c] 3-epimerase (EC 5.1.2.3), encoded by Alcaligenes_faecalis_NBIB_017__.RAST.CDS.1078.
- Butanoyl-CoA + FAD -> crotonoyl-CoA(4-) + FADH2 in the cytosol. acyl-CoA dehydrogenase (butanoyl-CoA), encoded by Alcaligenes_faecalis_NBIB_017__.RAST.CDS.3008.
- crotonoyl-CoA(4-) + H+ + NADH -> Butanoyl-CoA + NAD+ in the cytosol. acyl-CoA dehydrogenase (butanoyl-CoA), encoded by Alcaligenes_faecalis_NBIB_017__.RAST.CDS.1076 or Alcaligenes_faecalis_NBIB_017__.RAST.CDS.1090.
- Acetate + Butanoyl-CoA -> Acetyl-CoA + Butyrate in the cytosol. Butyryl-CoA:acetate CoA-transferase (EC 2.8.3.8), no gene assigned.
- crotonoyl-CoA(4-) + Oxidized ferredoxin + 2 H+ + 2 NADH <-> Butanoyl-CoA + Reduced ferredoxin + 2 NAD+ in the cytosol. Conversion of crotonoyl-CoA to butyryl-CoA by Bcd-Etf complex, no gene assigned.
- Reduced ferredoxin [cytosol] + NAD+ [cytosol] <-> Oxidized ferredoxin [cytosol] + H+ [periplasm] + NADH [cytosol]. Ferredoxin:NAD oxidoreductase, generating a proton motive force, periplasmatic, no gene assigned.